A KEGG organism pathway
Organism: Micromonospora sagamiensis (Prokaryotes > Bacteria > Actinomycetota > Micromonospora)
The steps and any description are KEGG's general ones. This genome's genes are matched to them by orthology.

Reactions
UDP-N-acetyl-alpha-D-glucosamine => UDP-N-acetyl-3-(1-carboxyvinyl)-D-glucosamine. Phosphoenolpyruvate + UDP-N-acetyl-alpha-D-glucosamine <=> UDP-N-acetyl-3-(1-carboxyvinyl)-D-glucosamine + Orthophosphate (R00660, EC 2.5.1.7). Catalysed by UDP-N-acetylglucosamine 1-carboxyvinyltransferase: murA (GCM10017556_08050), murA (GCM10017556_13720).
UDP-N-acetyl-3-(1-carboxyvinyl)-D-glucosamine => UDP-N-acetylmuramate. UDP-N-acetylmuramate + NAD+ <=> UDP-N-acetyl-3-(1-carboxyvinyl)-D-glucosamine + NADH + H+ (R03191, EC 1.3.1.98). Catalysed by UDP-N-acetylmuramate dehydrogenase: murB (GCM10017556_19360).
UDP-N-acetylmuramate => UDP-N-acetylmuramoyl-L-alanine. ATP + UDP-N-acetylmuramate + L-Alanine <=> ADP + Orthophosphate + UDP-N-acetylmuramoyl-L-alanine (R03193, EC 6.3.2.8). Catalysed by UDP-N-acetylmuramate--alanine ligase: murC (GCM10017556_06950).
UDP-N-acetylmuramoyl-L-alanyl-gamma-D-glutamyl-L-lysine + D-Alanyl-D-alanine => UDPMurNAc(oyl-L-Ala-D-gamma-Glu-L-Lys-D-Ala-D-Ala). ATP + UDP-N-acetylmuramoyl-L-alanyl-gamma-D-glutamyl-L-lysine + D-Alanyl-D-alanine <=> ADP + Orthophosphate + UDPMurNAc(oyl-L-Ala-D-gamma-Glu-L-Lys-D-Ala-D-Ala) (R04573, EC 6.3.2.10). Catalysed by UDP-N-acetylmuramoyl-tripeptide--D-alanyl-D-alanine ligase: murF (GCM10017556_06990).
UDPMurNAc(oyl-L-Ala-D-gamma-Glu-L-Lys-D-Ala-D-Ala) + di-trans,poly-cis-Undecaprenyl phosphate => MurAc(oyl-L-Ala-D-gamma-Glu-L-Lys-D-Ala-D-Ala)-diphospho-undecaprenol. UDPMurNAc(oyl-L-Ala-D-gamma-Glu-L-Lys-D-Ala-D-Ala) + di-trans,poly-cis-Undecaprenyl phosphate <=> UMP + MurAc(oyl-L-Ala-D-gamma-Glu-L-Lys-D-Ala-D-Ala)-diphospho-undecaprenol (R05629, EC 2.7.8.13). Catalysed by phospho-N-acetylmuramoyl-pentapeptide-transferase: mraY (GCM10017556_06980).
MurAc(oyl-L-Ala-D-gamma-Glu-L-Lys-D-Ala-D-Ala)-diphospho-undecaprenol => Undecaprenyl-diphospho-N-acetylmuramoyl-(N-acetylglucosamine)-L-alanyl-gamma-D-glutamyl-L-lysyl-D-alanyl-D-alanine. MurAc(oyl-L-Ala-D-gamma-Glu-L-Lys-D-Ala-D-Ala)-diphospho-undecaprenol + UDP-N-acetyl-alpha-D-glucosamine <=> Undecaprenyl-diphospho-N-acetylmuramoyl-(N-acetylglucosamine)-L-alanyl-gamma-D-glutamyl-L-lysyl-D-alanyl-D-alanine + UDP (R05662, EC 2.4.1.227). Catalysed by UDP-N-acetylglucosamine--N-acetylmuramyl-(pentapeptide) pyrophosphoryl-undecaprenol N-acetylglucosamine transferase: murG (GCM10017556_06960).
Undecaprenyl-diphospho-N-acetylmuramoyl-(N-acetylglucosamine)-L-alanyl-gamma-D-glutamyl-L-lysyl-D-alanyl-D-alanine => Undecaprenyl-diphospho-N-acetylmuramoyl-(N-acetylglucosamine)-L-alanyl-D-isoglutaminyl-L-lysyl-D-alanyl-D-alanine. ATP + Undecaprenyl-diphospho-N-acetylmuramoyl-(N-acetylglucosamine)-L-alanyl-gamma-D-glutamyl-L-lysyl-D-alanyl-D-alanine + Ammonia <=> ADP + Orthophosphate + Undecaprenyl-diphospho-N-acetylmuramoyl-(N-acetylglucosamine)-L-alanyl-D-isoglutaminyl-L-lysyl-D-alanyl-D-alanine (R05030, EC 6.3.5.13). Catalysed by lipid II isoglutaminyl synthase (glutamine-hydrolysing): GCM10017556_07060; lipid II isoglutaminyl synthase (glutamine-hydrolysing): GCM10017556_07050.
UDP-N-acetylmuramoyl-L-alanyl-D-glutamate => UDP-N-acetylmuramoyl-L-alanyl-gamma-D-glutamyl-meso-2,6-diaminopimelate. ATP + UDP-N-acetylmuramoyl-L-alanyl-D-glutamate + meso-2,6-Diaminoheptanedioate <=> ADP + Orthophosphate + UDP-N-acetylmuramoyl-L-alanyl-gamma-D-glutamyl-meso-2,6-diaminopimelate (R02788, EC 6.3.2.13). Catalysed by UDP-N-acetylmuramoyl-L-alanyl-D-glutamate--2,6-diaminopimelate ligase: murE (GCM10017556_07000).
UDP-N-acetylmuramoyl-L-alanyl-gamma-D-glutamyl-meso-2,6-diaminopimelate + D-Alanyl-D-alanine => UDP-N-acetylmuramoyl-L-alanyl-D-glutamyl-6-carboxy-L-lysyl-D-alanyl-D-alanine. ATP + UDP-N-acetylmuramoyl-L-alanyl-gamma-D-glutamyl-meso-2,6-diaminopimelate + D-Alanyl-D-alanine <=> ADP + Orthophosphate + UDP-N-acetylmuramoyl-L-alanyl-D-glutamyl-6-carboxy-L-lysyl-D-alanyl-D-alanine (R04617, EC 6.3.2.10). Catalysed by UDP-N-acetylmuramoyl-tripeptide--D-alanyl-D-alanine ligase: murF.
UDP-N-acetylmuramoyl-L-alanyl-D-glutamyl-6-carboxy-L-lysyl-D-alanyl-D-alanine + di-trans,poly-cis-Undecaprenyl phosphate => Undecaprenyl-diphospho-N-acetylmuramoyl-L-alanyl-D-glutamyl-meso-2,6-diaminopimeloyl-D-alanyl-D-alanine. UDP-N-acetylmuramoyl-L-alanyl-D-glutamyl-6-carboxy-L-lysyl-D-alanyl-D-alanine + di-trans,poly-cis-Undecaprenyl phosphate <=> UMP + Undecaprenyl-diphospho-N-acetylmuramoyl-L-alanyl-D-glutamyl-meso-2,6-diaminopimeloyl-D-alanyl-D-alanine (R05630, EC 2.7.8.13). Catalysed by phospho-N-acetylmuramoyl-pentapeptide-transferase: mraY.
Undecaprenyl-diphospho-N-acetylmuramoyl-L-alanyl-D-glutamyl-meso-2,6-diaminopimeloyl-D-alanyl-D-alanine => Undecaprenyl-diphospho-N-acetylmuramoyl-(N-acetylglucosamine)-L-alanyl-D-glutamyl-meso-2,6-diaminopimeloyl-D-alanyl-D-alanine. Undecaprenyl-diphospho-N-acetylmuramoyl-L-alanyl-D-glutamyl-meso-2,6-diaminopimeloyl-D-alanyl-D-alanine + UDP-N-acetyl-alpha-D-glucosamine <=> Undecaprenyl-diphospho-N-acetylmuramoyl-(N-acetylglucosamine)-L-alanyl-D-glutamyl-meso-2,6-diaminopimeloyl-D-alanyl-D-alanine + UDP (R05032, EC 2.4.1.227). Catalysed by UDP-N-acetylglucosamine--N-acetylmuramyl-(pentapeptide) pyrophosphoryl-undecaprenol N-acetylglucosamine transferase: murG.
UDP-N-acetylmuramoyl-L-alanine => UDP-N-acetyl-alpha-D-muramoyl-L-alanyl-L-glutamate. ATP + UDP-N-acetylmuramoyl-L-alanine + L-Glutamate <=> ADP + Orthophosphate + UDP-N-acetyl-alpha-D-muramoyl-L-alanyl-L-glutamate (R12272, EC 6.3.2.53). Catalysed by UDP-N-acetylmuramoyl-L-alanine---L-glutamate ligase: murD (GCM10017556_04310).
UDP-N-acetyl-alpha-D-muramoyl-L-alanyl-L-glutamate => UDP-N-acetylmuramoyl-L-alanyl-D-glutamate. ATP + UDP-N-acetyl-alpha-D-muramoyl-L-alanyl-L-glutamate + H2O <=> AMP + Diphosphate + UDP-N-acetylmuramoyl-L-alanyl-D-glutamate (R12271, EC 5.1.1.23). Catalysed by UDP-N-acetyl-alpha-D-muramoyl-L-alanyl-L-glutamate epimerase: GCM10017556_04320.
UDP-N-acetyl-3-(1-carboxyvinyl)-D-glucosamine => UDP-N-acetylmuramate. UDP-N-acetylmuramate + NADP+ <=> UDP-N-acetyl-3-(1-carboxyvinyl)-D-glucosamine + NADPH + H+ (R03192, EC 1.3.1.98). Catalysed by UDP-N-acetylmuramate dehydrogenase: murB.
D-Alanine <=> D-Alanyl-D-alanine. ATP + 2 D-Alanine <=> ADP + Orthophosphate + D-Alanyl-D-alanine (R01150, EC 6.3.2.4). Catalysed by D-alanine-D-alanine ligase: ddlA (GCM10017556_26040), ddl (GCM10017556_39250).
di-trans,poly-cis-Undecaprenyl diphosphate => di-trans,poly-cis-Undecaprenyl phosphate. di-trans,poly-cis-Undecaprenyl diphosphate + H2O <=> di-trans,poly-cis-Undecaprenyl phosphate + Orthophosphate (R05627, EC 3.6.1.27). Catalysed by undecaprenyl-diphosphatase: uppP (GCM10017556_49000).

Other genes on the map
GCM10017556_06970: cell division protein FtsW [K03588; EC 2.4.99.28]
GCM10017556_26670: cell division protein FtsW [K03588; EC 2.4.99.28]
GCM10017556_07010: cell division protein [K03587; EC 3.4.16.4]
pbpA (GCM10017556_26680): penicillin-binding protein A [K05364]
GCM10017556_55930: hypothetical protein [K07258; EC 3.4.16.4]
GCM10017556_21420: hypothetical protein [K07259; EC 3.4.16.4, 3.4.21.-]
dacC (GCM10017556_36730): D-alanyl-D-alanine carboxypeptidase DacC [K07259; EC 3.4.16.4, 3.4.21.-]

Name of this pathway: Peptidoglycan biosynthesis - Micromonospora sagamiensis
KEGG pathway msag00550
Class: Metabolism > Glycan biosynthesis and metabolism
